Organism: Desulfobacula toluolica Tol2. Proteins placed by automatic annotation (unreviewed entries).

Member: glycine hydroxymethyltransferase (EC 2.1.2.1). Genes: glyA (TOL2_C33730, K0NLA9)
  (6R)-5,10-methylene-5,6,7,8-tetrahydrofolate + glycine + H2O = (6S)-5,6,7,8-tetrahydrofolate + L-serine [RHEA:15481]
Member: methylenetetrahydrofolate reductase (NADH) (EC 1.5.1.54); methylenetetrahydrofolate reductase [NAD(P)H] (EC 1.5.1.20). Genes: metF4 (TOL2_C25700, K0N9S6), metF6 (TOL2_C33270, K0NB41), TOL2_C02810 (K0NCA9), metF1 (TOL2_C04310, K0NCN9), TOL2_C09020 (K0NE43), metF2 (TOL2_C09070, K0NE46), metF5 (TOL2_C25740, K0NL76), TOL2_C42200 (K0NLC2), metF3 (TOL2_C17810, K0NML3), TOL2_C32360 (K0NMZ9), metF7 (TOL2_C38790, K0NN67)
  (6S)-5-methyl-5,6,7,8-tetrahydrofolate + NAD(+) = (6R)-5,10-methylene-5,6,7,8-tetrahydrofolate + NADH + H(+) [RHEA:19821]
Member: formate--tetrahydrofolate ligase (EC 6.3.4.3). Genes: fhs (TOL2_C11840, K0NKT5)
  (6S)-5,6,7,8-tetrahydrofolate + formate + ATP = (6R)-10-formyltetrahydrofolate + ADP + phosphate [RHEA:20221]
Member: methylenetetrahydrofolate dehydrogenase (NADP(+)) (EC 1.5.1.5); methenyltetrahydrofolate cyclohydrolase (EC 3.5.4.9). Genes: folD (TOL2_C11850, K0NHK9)
  (6R)-5,10-methylene-5,6,7,8-tetrahydrofolate + NADP(+) = (6R)-5,10-methenyltetrahydrofolate + NADPH [RHEA:22812]
  (6R)-5,10-methenyltetrahydrofolate + H2O = (6R)-10-formyltetrahydrofolate + H(+) [RHEA:23700]

Pathway: tetrahydrofolate interconversion (one-carbon metabolism) in Desulfobacula toluolica Tol2.
